Acidothermus cellulolyticus 11B
===============================

Carbohydrate-active enzymes of this genome, by CAZy family (locus or protein name [GenBank protein]).
Taxonomy ID: 351607
Lineage: cellular organisms; Bacteria; Bacillati; Actinomycetota; Actinomycetes; Acidothermales; Acidothermaceae; Acidothermus; Acidothermus cellulolyticus
Glycoside Hydrolases (GH) in 40 proteins; GlycosylTransferases (GT) in 37 proteins; Carbohydrate Esterases (CE) in 7 proteins; Carbohydrate-Binding Modules (CBM) in 28 proteins

GH1 (1): β-glucosidase (Acel_0133) [ABK51908.1]
GH3 (3): Acel_0128 [ABK51903.1]; Acel_1659 [ABK53431.1]; Acel_2050 [ABK53822.1]
GH5+CBM2 (1): endo-β-1,4-glucanase E1 (EGAc; EGI; TcE1; Acel_0614) [AAA75477.1]
GH5+CBM3+CBM2 (1): mannanase (Acel_0616) [ABK52389.1]
GH6 (1): ndo-β-1,4-glucanase (Acel_0135) [ABK51910.1]
GH6+CBM3+GH12+CBM2 (1): endoglucanase (GuxA; Acel_0615) [ABK52388.1]
GH9+CBM3+CBM2 (1): Acel_0970 [ABK52743.1]
GH9+CBM3+CBM3+CBM2 (1): Acel_1701 [ABK53473.1]
GH10 (1): endo-xylanase (Acel_0372) [ABK52146.1]
GH10+CBM3+CBM2 (1): xylanase 10B (Acel_0180) [ABK51955.1]
GH12+CBM2 (1): cellulase (Cel12; AcCel12B; Acel_0619) [ABK52392.1]
GH13 (4): Acel_0678 [ABK52451.1]; Acel_0679 [ABK52452.1]; Acel_1373 [ABK53145.1]; Acel_1374 [ABK53146.1]
GH15 (1): Acel_1143 [ABK52915.1]
GH16+CBM6 (1): Acel_0129 [ABK51904.1]
GH18 (2): Acel_0424 [ABK52198.1]; Acel_0603 [ABK52376.1]
GH18+CBM16 (1): Acel_1458 (probable fragment) [ABK53230.1]
GH18+CBM5+CBM16 (2): Acel_1460 [ABK53232.1]; Acel_2033 [ABK53805.1]
GH20 (1): Acel_0072 [ABK51848.1]
GH23 (1): Acel_0846 [ABK52619.1]
GH55 (1): Acel_1718 (possible fragment) [ABK53490.1]
GH74+CBM3+CBM2 (1): avicelase (AviIII; AcGH74; Acel_0618) [ABK52391.1]
GH77 (1): 4-α-glucanotransferase (4-α-GT;Acel_1601) [ABK53373.1]
GH103 (1): Acel_1157 [ABK52929.1]
GH176 (1): Acel_0139 [ABK51914.1]
GH184 (1): Acel_1845 [ABK53617.1]
GHnc (2): Acel_1363 [ABK53135.1]; Acel_1153 [ABK52925.1]
GT1 (1): Acel_0478 [ABK52251.1]
GT2 (11): Acel_0426 [ABK52200.1]; Acel_0438 [ABK52212.1]; Acel_0441 [ABK52215.1]; Acel_0460 [ABK52234.1]; Acel_0479 [ABK52252.1]; Acel_0635 [ABK52408.1]; Acel_1211 [ABK52983.1]; Acel_1722 [ABK53494.1]; Acel_1912 [ABK53684.1]; Acel_1932 [ABK53704.1]; Acel_1942 [ABK53714.1]
GT2+GT2 (1): Acel_0725 [ABK52498.1]
GT2+GT4 (1): Acel_0422 [ABK52196.1]
GT4 (13): Acel_0073 [ABK51849.1]; Acel_0140 [ABK51915.1]; Acel_0419 [ABK52193.1]; Acel_0427 [ABK52201.1]; Acel_0446 [ABK52220.1]; Acel_0447 [ABK52221.1]; Acel_0448 [ABK52222.1]; Acel_0972 [ABK52745.1]; Acel_1353 [ABK53125.1]; Acel_1822 [ABK53594.1]; Acel_1916 [ABK53688.1]; Acel_1920 [ABK53692.1]; Acel_1929 [ABK53701.1]
GT20 (1): Acel_1953 [ABK53725.1]
GT28 (1): Acel_1010 [ABK52783.1]
GT35 (1): Acel_0680 [ABK52453.1]
GT39 (1): Acel_0172 [ABK51947.1]
GT51 (2): Acel_2004 [ABK53776.1]; Acel_2135 [ABK53907.1]
GT119 (3): Acel_1009 [ABK52782.1]; Acel_0752 [ABK52525.1]; Acel_0021 [ABK51797.1]
CE1+CBM3+CBM2 (1): Acel_0179 [ABK51954.1]
CE4 (1): Acel_1917 [ABK53689.1]
CE7 (1): Acel_2045 [ABK53817.1]
CE9 (1): Acel_0557 [ABK52330.1]
CE14 (3): Acel_0374 [ABK52148.1]; Acel_1868 [ABK53640.1]; Acel_1886 [ABK53658.1]
CBM3+GH48+CBM2 (1): exoglucanase (Gux1;Acel_0617) [ABK52390.1]
CBM16+GH18 (1): Acel_1459 (possible fragment) [ABK53231.1]
CBM48+GH13 (3): Acel_0676 [ABK52449.1]; Acel_0681 [ABK52454.1]; Acel_1372 [ABK53144.1]